Two-component system - Microbacterium schleiferi
KEGG pathway msf02020
Organism: Microbacterium schleiferi (Prokaryotes > Bacteria > Actinomycetota > Microbacterium)
Projected from a reference pathway through KEGG orthologs, so not all of it need apply to this organism.
Class: Environmental Information Processing > Signal transduction

Two-component signal transduction systems enable bacteria to sense, respond, and adapt to changes in their environment or in their intracellular state. Each two-component system consists of a sensor protein-histidine kinase (HK) and a response regulator (RR). In the prototypical two-component pathway, the sensor HK phosphorylates its own conserved His residue in response to a signal(s) in the environment. Subsequently, the phosphoryl group of HK is transferred onto a specific Asp residue on the RR. The activated RR can then effect changes in cellular physiology, often by regulating gene expression. Two-component pathways thus often enable cells to sense and respond to stimuli by inducing changes in transcription.

Interactions and regulation (reference wiring, genes placed by orthology)
* Orthophosphate is linked to IT882_02910 [phoR]/IT882_01570 [phoR] (relation type not given).
* Orthophosphate is linked to IT882_12005 [senX3] (relation type not given).
* IT882_12005 [senX3] activates IT882_12000 [regX3] by phosphorylation.
* IT882_12000 [regX3] induces expression of IT882_12075 [pstS] and IT882_12005 [senX3].
* CO is linked to IT882_06015 [devS] (relation type not given).
* IT882_06015 [devS] activates IT882_06025 [devR] by phosphorylation.
* Nitric oxide is linked to IT882_06015 [devS] (relation type not given).
* IT882_03870 [mtrB] activates IT882_03865 [mtrA] by phosphorylation.

Genes
* IT882_02910: HAMP domain-containing histidine kinase [K07636; EC 2.7.13.3]
* IT882_01570: MASE1 domain-containing protein [K07636; EC 2.7.13.3]
* IT882_12005: two-component sensor histidine kinase [K07768; EC 2.7.13.3]
* IT882_12000: response regulator transcription factor [K07776]
* IT882_12075: phosphate ABC transporter substrate-binding protein PstS [K02040]
* IT882_07120: heme A synthase [K02259; EC 1.17.99.9]
* IT882_10280: trypsin-like peptidase domain-containing protein [K08372; EC 3.4.21.-]
* IT882_03870: HAMP domain-containing histidine kinase [K07654; EC 2.7.13.3]
* IT882_03865: response regulator transcription factor [K07670]
* IT882_00175: DUF2156 domain-containing protein [K14205; EC 2.3.2.3]
* IT882_08425: M15 family metallopeptidase [K07260; EC 3.4.17.14]
* IT882_02630: helix-turn-helix transcriptional regulator [K07684]
* IT882_06015: GAF domain-containing protein [K07682; EC 2.7.13.3]
* IT882_06025: response regulator transcription factor [K07695]
* IT882_10175: CpaF family protein [K02283; EC 7.4.2.8]
* IT882_12270: TadA family conjugal transfer-associated ATPase [K02283; EC 7.4.2.8]
* IT882_10170: type II secretion system F family protein [K12510]
* IT882_12265: type II secretion system F family protein [K12510]
* IT882_10165: type II secretion system F family protein [K12511]
* IT882_08165: glutamine synthetase [K01915; EC 6.3.1.2]
* IT882_12580: cytochrome ubiquinol oxidase subunit I [K00425; EC 7.1.1.7]
* cydB (IT882_12585): cytochrome d ubiquinol oxidase subunit II [K00426; EC 7.1.1.7]
* IT882_15350: low molecular weight phosphotyrosine protein phosphatase [K25307; EC 3.1.3.48]
* IT882_02575: low molecular weight phosphatase family protein [K25307; EC 3.1.3.48]
